# Photosynthesis > calvin cycle > ribulose-1,5-bisphosphat carboxylase/oxygenase (RuBisCo) activity > RuBisCo assembly > auxiliary co-chaperone (CPN10)

Organism: Oryza sativa Japonica Group
Source: MapMan bin assignment (MapMan store resource 541)

Genes assigned to this bin (1):
- LOC4349426 (10 kDa chaperonin 1, chloroplastic)

Identifier: 1.2.1.2.3
Parent bin: Photosynthesis > calvin cycle > ribulose-1,5-bisphosphat carboxylase/oxygenase (RuBisCo) activity > RuBisCo assembly
